UMP biosynthesis via de novo pathway in Bifidobacterium scardovii

Class: Pyrimidine metabolism. Proteins placed by automatic annotation (unreviewed entries).

Sub-pathway: (S)-dihydroorotate from bicarbonate
Step 1 of 3: carbamoyl-phosphate synthase (glutamine-hydrolyzing) (EC 6.3.5.5); glutaminase (EC 3.5.1.2). Genes: carA (BSCA_2037, A0A087D748)
  hydrogencarbonate + L-glutamine + 2 ATP + H2O = carbamoyl phosphate + L-glutamate + 2 ADP + phosphate + 2 H(+) [RHEA:18633]
  L-glutamine + H2O = L-glutamate + NH4(+) [RHEA:15889]
Step 1 of 3: carbamoyl-phosphate synthase (glutamine-hydrolyzing) (EC 6.3.5.5); carbamoyl-phosphate synthase (ammonia) (EC 6.3.4.16). Genes: carB (BSCA_2036, A0A087D747)
  hydrogencarbonate + L-glutamine + 2 ATP + H2O = carbamoyl phosphate + L-glutamate + 2 ADP + phosphate + 2 H(+) [RHEA:18633]
  hydrogencarbonate + NH4(+) + 2 ATP = carbamoyl phosphate + 2 ADP + phosphate + 2 H(+) [RHEA:18029]
Step 2 of 3: aspartate carbamoyltransferase (EC 2.1.3.2). Genes: pyrB (BSCA_2429, A0A087D8Y5)
  carbamoyl phosphate + L-aspartate = N-carbamoyl-L-aspartate + phosphate + H(+) [RHEA:20013]

Sub-pathway: UMP from orotate
Step 1 of 2: orotate phosphoribosyltransferase (EC 2.4.2.10). Genes: pyrE (BSCA_2435, A0A087D8Z1)
  orotidine 5'-phosphate + diphosphate = orotate + 5-phospho-alpha-D-ribose 1-diphosphate [RHEA:10380]
Step 2 of 2: orotidine-5'-phosphate decarboxylase (EC 4.1.1.23). Genes: gmk (BSCA_2035, A0A087D746), pyrF (BSCA_2432, A0A087D8Y8)
  orotidine 5'-phosphate + H(+) = UMP + CO2 [RHEA:11596]

Not placed at a step:
Member. Genes: pyrD (BSCA_2434, A0A087D8Z0)
  (S)-dihydroorotate + A = orotate + AH2 [RHEA:18073]
